Alanine, aspartate and glutamate metabolism in Oceanimonas sp. (strain GK1)
Subsystem of Path2Models BMID000000141994, a genome-scale metabolic model of Oceanimonas sp. (strain GK1). It holds 31 reactions and 59 genes.
The model assigns no subsystems; reactions are grouped by the KEGG pathway of their KEGG reaction, so a group may be only a fragment of its pathway. Arrows are two-way because the pipeline did not curate directions.

- H2O + L-glutamine zwitterion + 5-phosphoribosyl diphosphate <=> diphosphate(3-) + 5-phosphonato-D-ribosylaminium(1-) + L-glutamate in the intracellular. 5-phosphoribosylamine:diphosphate phospho-alpha-D-ribosyltransferase (glutamate-amidating) (EC 2.4.2.14), encoded by GU3_07125 or MetaCyc_GI6E_1492_MONOMER.
- H2O + 2 ATP + L-glutamine zwitterion + bicarbonate <=> 2 H(+) + carbamoyl phosphate(2-) + 2 ADP + L-glutamate + phosphate in the intracellular. hydrogen-carbonate:L-glutamine amido-ligase (ADP-forming, carbamate-phosphorylating) (EC 6.3.5.5), encoded by GU3_12290 or GU3_12295 or MetaCyc_GI6E_2547_MONOMER or MetaCyc_GI6E_2548_MONOMER or MetaCyc_GI6E_3151_MONOMER.
- H(+) + N-carbamoyl-L-aspartate(2-) + phosphate <=> carbamoyl phosphate(2-) + L-aspartate(1-) in the intracellular. carbamoyl-phosphate:L-aspartate carbamoyltransferase (EC 2.1.3.2), encoded by GU3_04935 or GU3_04940 or MetaCyc_GI6E_1034_MONOMER or MetaCyc_GI6E_1035_MONOMER.
- H(+) + IMP(2-) + L-aspartate(1-) + GTP <=> 2 H(+) + GDP(2-) + N(6)-(1,2-dicarboxylatoethyl)-AMP(4-) + phosphate in the intracellular. IMP:L-aspartate ligase (GDP-forming) (EC 6.3.4.4), encoded by GU3_05435 or MetaCyc_GI6E_1139_MONOMER.
- AMP + fumarate(2-) <=> N(6)-(1,2-dicarboxylatoethyl)-AMP(4-) in the intracellular. N6-(1,2-dicarboxyethyl)AMP AMP-lyase (fumarate-forming) (EC 4.3.2.2), encoded by GU3_13025 or MetaCyc_GI6E_2704_MONOMER.
- H(+) + diphosphate(3-) + AMP + L-asparagine zwitterion <=> NH4(+) + ATP + L-aspartate(1-) in the intracellular. L-aspartate:ammonia ligase (AMP-forming) (EC 6.3.1.1, 6.3.5.4), encoded by GU3_03590 or GU3_09485 or GU3_12280 or MetaCyc_GI6E_744_MONOMER or MetaCyc_GI6E_1971_MONOMER.
- H2O + ATP + L-glutamine zwitterion + L-aspartate(1-) <=> H(+) + diphosphate(3-) + AMP + L-asparagine zwitterion + L-glutamate in the intracellular. L-aspartate:L-glutamine amido-ligase (AMP-forming) (EC 6.3.5.4), encoded by GU3_09485 or GU3_03590 or GU3_12280 or GU3_03905 or GU3_03910 or MetaCyc_GI6E_744_MONOMER or MetaCyc_GI6E_1971_MONOMER.
- NH4(+) + L-aspartate(1-) <=> L-asparagine zwitterion + H2O in the intracellular. L-Asparagine amidohydrolase (EC 3.5.1.1, 3.5.1.38, 3.5.5.4), encoded by GU3_12280 or GU3_03590 or GU3_09485 or MetaCyc_GI6E_2545_MONOMER.
- pyruvate + L-glutamate <=> 2-oxoglutarate + L-alanine zwitterion in the intracellular. L-Alanine:2-oxoglutarate aminotransferase (EC 2.6.1.2), encoded by GU3_06655 or GU3_11965.
- H(+) + 2-oxoglutarate + L-glutamine zwitterion + NADPH <=> NADP(+) + 2 L-glutamate in the intracellular. L-Glutamate:NADP+ oxidoreductase (transaminating) (EC 1.4.1.13), encoded by GU3_03905 or GU3_03910 or GU3_02115 or GU3_10385 or GU3_09485 or MetaCyc_GI6E_812_MONOMER or MetaCyc_GI6E_813_MONOMER.
- H(+) + NADH(2-) + 2-oxoglutarate + L-glutamine zwitterion <=> NAD(+) + 2 L-glutamate in the intracellular. L-glutamate:NAD+ oxidoreductase (transaminating) (EC 1.4.1.14), encoded by GU3_03905 or GU3_03910 or GU3_02115 or GU3_10385 or GU3_09485 or MetaCyc_GI6E_812_MONOMER or MetaCyc_GI6E_813_MONOMER.
- H2O + NAD(+) + L-glutamate <=> H(+) + NADH(2-) + NH4(+) + 2-oxoglutarate in the intracellular. L-glutamate:NAD+ oxidoreductase (deaminating) (EC 1.4.1.2, 1.4.1.3, 1.4.1.4), encoded by GU3_10385 or GU3_02115 or GU3_03905 or GU3_03910 or MetaCyc_GI6E_2159_MONOMER.
- H2O + NADP(+) + L-glutamate <=> H(+) + NH4(+) + 2-oxoglutarate + NADPH in the intracellular. L-Glutamate:NADP+ oxidoreductase (deaminating) (EC 1.4.1.13, 1.4.1.2, 1.4.1.3, 1.4.1.4), encoded by GU3_02115 or GU3_03905 or GU3_03910 or GU3_10385 or MetaCyc_GI6E_433_MONOMER or MetaCyc_GI6E_812_MONOMER or MetaCyc_GI6E_813_MONOMER.
- oxaloacetate + L-glutamate <=> 2-oxoglutarate + L-aspartate(1-) in the intracellular. L-Aspartate:2-oxoglutarate aminotransferase (EC 2.6.1.1), encoded by GU3_06655 or MetaCyc_GI6E_1397_MONOMER.
- 4-oxobutanoate + L-glutamate <=> 4-aminobutanoate + 2-oxoglutarate in the intracellular. 4-aminobutanoate:2-oxoglutarate aminotransferase (EC 2.6.1.19), encoded by MetaCyc_GI6E_2933_MONOMER.
- H(+) + L-glutamate <=> CO(2) + 4-aminobutanoate in the intracellular. L-glutamate 1-carboxy-lyase (4-aminobutanoate-forming) (EC 4.1.1.15, 4.1.1.19), encoded by MetaCyc_GI6E_789_MONOMER.
- 3 H(+) + carbamoyl phosphate(2-) + 2 ADP + phosphate <=> CO(2) + NH4(+) + H2O + 2 ATP in the intracellular. Carbon-dioxide:ammonia ligase (ADP-forming,carbamate-phosphorylating) (EC 6.3.4.16), encoded by MetaCyc_GI6E_2547_MONOMER or MetaCyc_GI6E_2548_MONOMER or MetaCyc_GI6E_3151_MONOMER.
- H2O + dioxygen + L-aspartate(1-) <=> NH4(+) + hydrogen peroxide + oxaloacetate in the intracellular. L-Aspartic acid:oxygen oxidoreductase (deaminating) (EC 1.4.3.15, 1.4.3.16, 1.4.3.2), encoded by GU3_04595.
- NH4(+) + fumarate(2-) <=> L-aspartate(1-) in the intracellular. L-Aspartate ammonia-lyase (EC 3.5.1.38, 4.3.1.1), encoded by GU3_08025 or MetaCyc_GI6E_1426_MONOMER.
- H(+) + diphosphate(3-) + AMP + (N(omega)-L-arginino)succinate(1-) <=> L-citrulline zwitterion + ATP + L-aspartate(1-) in the intracellular. L-Citrulline:L-aspartate ligase (AMP-forming) (EC 6.3.4.5), encoded by GU3_00970 or MetaCyc_GI6E_199_MONOMER.
- pyruvate + L-aspartate(1-) <=> L-alanine zwitterion + oxaloacetate in the intracellular. L-alanine:oxaloacetate aminotransferase (EC 2.6.1.12), encoded by GU3_06655 or GU3_11965.
- H2O + L-alanine zwitterion + NAD(+) <=> H(+) + NADH(2-) + NH4(+) + pyruvate in the intracellular. L-Alanine:NAD+ oxidoreductase (deaminating) (EC 1.4.1.1), encoded by GU3_11965 or GU3_06655 or MetaCyc_GI6E_2482_MONOMER.
- 2 H(+) + NADH(2-) + succinate(2-) <=> 4-oxobutanoate + H2O + NAD(+) in the intracellular. Succinate-semialdehyde:NAD+ oxidoreductase (EC 1.2.1.16, 1.2.1.24), encoded by GU3_05615 or GU3_14155.
- 2 H2O + (S)-1-pyrroline-5-carboxylate + NAD(+) <=> H(+) + NADH(2-) + L-glutamate in the intracellular. (S)-1-pyrroline-5-carboxylate:NAD+ oxidoreductase (EC 1.5.1.-, 1.5.1.12), encoded by GU3_15675.
- H(+) + L-glutamine zwitterion + ADP + phosphate <=> NH4(+) + ATP + L-glutamate in the intracellular. L-Glutamate:ammonia ligase (ADP-forming) (EC 6.3.1.2), encoded by GU3_00180 or GU3_02690 or GU3_12005 or GU3_12010 or GU3_07005 or MetaCyc_GI6E_554_MONOMER or MetaCyc_GI6E_2490_MONOMER.
- H2O + L-glutamine zwitterion <=> NH4(+) + L-glutamate in the intracellular. L-Glutamine amidohydrolase (EC 1.4.1.13, 1.4.7.1, 3.5.1.2, 3.5.1.38, 4.3.3.6, 6.3.5.4, 6.3.5.5), encoded by GU3_07005 or GU3_00180 or GU3_02690 or GU3_12005 or GU3_12010 or MetaCyc_GI6E_744_MONOMER or MetaCyc_GI6E_812_MONOMER or MetaCyc_GI6E_813_MONOMER or MetaCyc_GI6E_1468_MONOMER or MetaCyc_GI6E_1971_MONOMER or MetaCyc_GI6E_2547_MONOMER or MetaCyc_GI6E_2548_MONOMER or MetaCyc_GI6E_3151_MONOMER.
- 2 H2O + (S)-1-pyrroline-5-carboxylate + NADP(+) <=> H(+) + NADPH + L-glutamate in the intracellular. (S)-1-pyrroline-5-carboxylate:NADP+ oxidoreductase (EC 1.5.1.12), encoded by GU3_15675 or MetaCyc_GI6E_3242_MONOMER.
- L-glutamine zwitterion + beta-D-fructofuranose 6-phosphate(2-) <=> 2-ammonio-2-deoxy-D-glucopyranose 6-phosphate(1-) + L-glutamate in the intracellular. L-glutamine:D-fructose-6-phosphate isomerase (deaminating) (EC 2.6.1.16), encoded by GU3_02275 or GU3_10190 or MetaCyc_GI6E_465_MONOMER.
- 2 H(+) + succinate(2-) + NADPH <=> 4-oxobutanoate + H2O + NADP(+) in the intracellular. Succinate-semialdehyde:NADP+ oxidoreductase (EC 1.2.1.16, 1.2.1.79), encoded by GU3_05615 or GU3_14155 or MetaCyc_GI6E_1183_MONOMER or MetaCyc_GI6E_2934_MONOMER.
- pyruvate + glycine <=> L-alanine zwitterion + glyoxylate in the intracellular. L-Alanine:glyoxylate aminotransferase (EC 2.6.1.44), encoded by GU3_06655 or GU3_11965.
- L-argininium(1+) + fumarate(2-) <=> (N(omega)-L-arginino)succinate(1-) in the intracellular. 2-(Nomega-L-arginino)succinate arginine-lyase (fumarate-forming) (EC 4.3.2.1), encoded by GU3_00965 or MetaCyc_GI6E_198_MONOMER.